MapMan bin: Protein biosynthesis > organelle machinery > translation elongation > elongation factor (EF-P)
Species: Panicum hallii
Database: MapMan bin assignment (PLAZA 5.0)
Identifier: 17.7.4.4
Parent bin: Protein biosynthesis > organelle machinery > translation elongation

Genes assigned to this bin (3):
- Pahal.3G008100
- Pahal.8G008900
- Pahal.9G043600
